Phosphatidylethanolamine biosynthesis in Chrysemys picta bellii

Class: Phospholipid metabolism. Proteins placed by automatic annotation (unreviewed entries).

Sub-pathway: phosphatidylethanolamine from CDP-diacylglycerol
Step 2 of 2: phosphatidylserine decarboxylase (EC 4.1.1.65). Genes: PISD (A0A8C3HBD2)
  a 1,2-diacyl-sn-glycero-3-phospho-L-serine + H(+) = a 1,2-diacyl-sn-glycero-3-phosphoethanolamine + CO2 [RHEA:20828]

Not placed at a step:
Other members. Genes: PCYT2 (A0A8C3HBJ3), LOC101932241 (A0A8C3HJK8)
